FMN biosynthesis in Qiania dongpingensis

Class: Cofactor biosynthesis. Proteins placed by automatic annotation (unreviewed entries).

Sub-pathway: FMN from riboflavin (ATP route)
Step 1 of 1: riboflavin kinase (EC 2.7.1.26); FAD synthase (EC 2.7.7.2). Genes: H9Q78_12740 (A0A7G9G3A9)
  riboflavin + ATP = FMN + ADP + H(+) [RHEA:14357]
  FMN + ATP + H(+) = FAD + diphosphate [RHEA:17237]
